Iron-sulfur cluster biosynthesis in Anaerotignum faecicola

Class: Cofactor biosynthesis. Proteins placed by automatic annotation (unreviewed entries).

Member: cysteine desulfurase (EC 2.8.1.7). Genes: iscS2 (KGMB03357_00600, A0A401LA59)
  (sulfur carrier)-H + L-cysteine = (sulfur carrier)-SH + L-alanine [RHEA:43892]
